Clusters of the STRING functional association network
Organism: Citrus sinensis
Each line gives the genes, then the name.

A0A067DS43, A0A067DWA7, A0A067GHU6, A0A067GI40, A0A067GRE4, A0A067GV34 -> C-terminally encoded peptide, and Peptide hormone binding
A0A067D875, A0A067DB99, A0A067DJP5, A0A067DR36, A0A067E6J3, A0A067EB22, A0A067EF14, A0A067EKZ4, A0A067EUE1, A0A067F0Z4, A0A067F3Z9, A0A067F540, A0A067F8S3, A0A067FBM7, A0A067FEY9, A0A067FID8, A0A067FUT9, A0A067FYH2, A0A067FZK1, A0A067G8B2, A0A067GA78, A0A067GLX2, A0A067GT91, A0A067GUF2, A0A067GWI6, A0A067H1E2, A0A067H8K1 -> Mixed, incl. Pollen receptor-like kinase 1-6/SFR4-like, and Regulation of fatty acid biosynthetic process
A0A067D875, A0A067DB99, A0A067DJP5, A0A067DR36, A0A067E6J3, A0A067EF14, A0A067EKZ4, A0A067F0Z4, A0A067F3Z9, A0A067FBM7, A0A067FUT9, A0A067FYH2, A0A067FZK1, A0A067G8B2, A0A067GLX2, A0A067GUF2, A0A067GWI6 -> Mostly uncharacterized, incl. Pollen receptor-like kinase 1-6/SFR4-like, and Leucine Rich repeats (2 copies)
A0A067D875, A0A067DB99, A0A067DJP5, A0A067E6J3, A0A067F0Z4, A0A067FUT9, A0A067FYH2, A0A067G8B2, A0A067GLX2, A0A067GUF2, A0A067GWI6 -> Mixed, incl. Pollen receptor-like kinase 1-6/SFR4-like, and Leucine Rich repeats (2 copies)
A0A067DB99, A0A067FYH2, A0A067G8B2, A0A067GLX2, A0A067GUF2 -> Mixed, incl. Leucine Rich repeats (2 copies), and Pollen receptor-like kinase 1-6/SFR4-like
A0A067EUP1, A0A067FDC0, A0A067FE13, A0A067FPA9, A0A067G5P2, A0A067GYC3 -> Protein arginine N-methyltransferase, and DEAD/DEAH box helicase
A0A067EB22, A0A067F8S3, A0A067GA78, A0A067GT91, A0A067H1E2, A0A067H8K1 -> Mixed, incl. Pollen receptor-like kinase 1-6/SFR4-like, and Transmembrane receptor protein tyrosine kinase activity
A0A067DWX3, A0A067DX84, A0A067FLB8, A0A067FLD0, A0A067GBY0 -> Regulation of floral organ abscission, and Receptor serine/threonine kinase binding
A0A067ELD2, A0A067F1S5, A0A067FYY2, A0A067GMA2, A0A067GVN7 -> DHHC palmitoyltransferase, and Pollen receptor-like kinase 1-6/SFR4-like
A0A067DV94, A0A067DZR7, A0A067F7G5, A0A067G7L3, A0A067GTD5 -> Macro domain, and Nicotinamide salvaging
A0A067D038, A0A067D9L8, A0A067DBR6, A0A067DBS3, A0A067DCR4, A0A067DTL1, A0A067EHH0, A0A067EJ76, A0A067EL61, A0A067EM53, A0A067F547, A0A067F5N7, A0A067F8T2, A0A067FL01, A0A067FYN0, A0A067G4H0, A0A067GAR7, A0A067GAY1, A0A067GK42, A0A067GLA7, A0A067GY32, A0A067GYF1, A0A067H916 -> Mixed, incl. Copine, C-terminal, and SPARK domain
A0A067DBR6, A0A067DBS3, A0A067DCR4, A0A067EHH0, A0A067EM53, A0A067F547, A0A067F8T2, A0A067FL01, A0A067G4H0, A0A067GAR7, A0A067GLA7, A0A067GY32, A0A067GYF1 -> Mixed, incl. SPARK domain, and Plant transposon protein
A0A067DBR6, A0A067EM53, A0A067F8T2, A0A067GLA7, A0A067GYF1 -> SPARK domain, and ACT domain-containing protein ACR1-12
A0A067DBS3, A0A067DCR4, A0A067F547, A0A067FL01, A0A067GAR7 -> Mixed, incl. Plant transposon protein, and No apical meristem-associated C-terminal domain
A0A067D038, A0A067D9L8, A0A067DTL1, A0A067EJ76, A0A067EL61, A0A067F5N7, A0A067FYN0, A0A067GAY1, A0A067GK42, A0A067H916 -> Copine, C-terminal, and NADPH dehydrogenase activity
A0A067D038, A0A067F5N7, A0A067GAY1, A0A067GK42, A0A067H916 -> NADPH dehydrogenase activity, and SPARK domain
A0A067CYS6, A0A067D206, A0A067D2M1, A0A067D3A1, A0A067D5B6, A0A067D5T5, A0A067D7S7, A0A067DBU9, A0A067DBV0, A0A067DBW7, A0A067DBZ5, A0A067DCQ0, A0A067DEF2, A0A067DFN6, A0A067DHA6, A0A067DHY9, A0A067DIH5, A0A067DIQ5, A0A067DJ80, A0A067DJG0, A0A067DJK2, A0A067DJZ2, A0A067DP06, A0A067DRC4, A0A067DSG2, A0A067DW20, A0A067DWG5, A0A067E176, A0A067E1L0, A0A067EDI9, A0A067EJ23, A0A067EM91, A0A067EM95, A0A067EMK7, A0A067ENW5, A0A067EQZ1, A0A067EQZ5, A0A067EYI5, A0A067EYI9, A0A067EZB5, A0A067F1C0, A0A067F253, A0A067F3M7, A0A067F4V9, A0A067FEL5, A0A067FLC4, A0A067FSD0, A0A067FXX2, A0A067G3V7, A0A067G407, A0A067G667, A0A067G8V4, A0A067G923, A0A067GA87, A0A067GG09, A0A067GG35, A0A067GUI9, A0A067H5M5 -> Mixed, incl. Receptor-like kinase WAK-like, and Protein kinase domain
A0A067CYS6, A0A067D206, A0A067D2M1, A0A067D3A1, A0A067D5B6, A0A067D5T5, A0A067DBU9, A0A067DBV0, A0A067DBW7, A0A067DBZ5, A0A067DCQ0, A0A067DEF2, A0A067DFN6, A0A067DHA6, A0A067DHY9, A0A067DIH5, A0A067DIQ5, A0A067DJ80, A0A067DJK2, A0A067DJZ2, A0A067DRC4, A0A067DSG2, A0A067DW20, A0A067DWG5, A0A067E1L0, A0A067EDI9, A0A067EJ23, A0A067EM91, A0A067EM95, A0A067EMK7, A0A067ENW5, A0A067EYI5, A0A067EYI9, A0A067EZB5, A0A067F1C0, A0A067F253, A0A067F3M7, A0A067F4V9, A0A067FEL5, A0A067FLC4, A0A067FSD0, A0A067G3V7, A0A067G407, A0A067G667, A0A067GA87, A0A067GG09, A0A067GG35, A0A067GUI9 -> Mixed, incl. Receptor-like kinase WAK-like, and Protein kinase domain
A0A067CYS6, A0A067D206, A0A067D2M1, A0A067D3A1, A0A067D5B6, A0A067D5T5, A0A067DBU9, A0A067DBV0, A0A067DBW7, A0A067DBZ5, A0A067DCQ0, A0A067DEF2, A0A067DFN6, A0A067DHA6, A0A067DIQ5, A0A067DJ80, A0A067DJZ2, A0A067DRC4, A0A067DSG2, A0A067DWG5, A0A067E1L0, A0A067EDI9, A0A067EJ23, A0A067EM91, A0A067EM95, A0A067EMK7, A0A067ENW5, A0A067EYI5, A0A067EYI9, A0A067F3M7, A0A067F4V9, A0A067FEL5, A0A067FLC4, A0A067FSD0, A0A067G3V7, A0A067G407, A0A067G667, A0A067GA87, A0A067GG35, A0A067GUI9 -> Mixed, incl. Receptor-like kinase WAK-like, and Pollen receptor-like kinase 1-6/SFR4-like
A0A067CYS6, A0A067D3A1, A0A067D5B6, A0A067D5T5, A0A067DBU9, A0A067DBW7, A0A067DBZ5, A0A067DCQ0, A0A067DHA6, A0A067DIQ5, A0A067DJ80, A0A067DJZ2, A0A067DRC4, A0A067DSG2, A0A067DWG5, A0A067E1L0, A0A067EDI9, A0A067EM95, A0A067EMK7, A0A067EYI5, A0A067EYI9, A0A067F3M7, A0A067F4V9, A0A067FEL5, A0A067FLC4, A0A067FSD0, A0A067G3V7, A0A067G407, A0A067G667, A0A067GG35, A0A067GUI9 -> Mixed, incl. Receptor-like kinase WAK-like, and Pollen receptor-like kinase 1-6/SFR4-like
A0A067CYS6, A0A067D3A1, A0A067D5B6, A0A067D5T5, A0A067DBU9, A0A067DBZ5, A0A067DCQ0, A0A067DHA6, A0A067DIQ5, A0A067DJ80, A0A067DRC4, A0A067DSG2, A0A067DWG5, A0A067EM95, A0A067EMK7, A0A067EYI5, A0A067EYI9, A0A067FEL5, A0A067FLC4, A0A067FSD0, A0A067G3V7, A0A067G407, A0A067G667, A0A067GG35 -> Mixed, incl. Receptor-like kinase WAK-like, and D-mannose binding lectin
A0A067D3A1, A0A067D5B6, A0A067D5T5, A0A067DBU9, A0A067DBZ5, A0A067DIQ5, A0A067DJ80, A0A067DSG2, A0A067DWG5, A0A067EMK7, A0A067FEL5, A0A067FLC4, A0A067FSD0 -> Mixed, incl. Receptor-like kinase WAK-like, and S-locus receptor kinase, C-terminal
A0A067DBU9, A0A067DJ80, A0A067DSG2, A0A067EMK7, A0A067FSD0 -> Receptor-like kinase WAK-like, and S-locus receptor kinase, C-terminal
A0A067D3A1, A0A067D5T5, A0A067DBZ5, A0A067DIQ5, A0A067DWG5 -> Protein kinase domain, and Receptor-like kinase WAK-like
A0A067CYS6, A0A067DCQ0, A0A067DHA6, A0A067DRC4, A0A067EM95, A0A067EYI5, A0A067EYI9, A0A067G3V7, A0A067G407, A0A067G667, A0A067GG35 -> Mostly uncharacterized, incl. D-mannose binding lectin, and Proline-rich receptor-like protein kinase PERK1-13-like
A0A067DCQ0, A0A067DRC4, A0A067EYI5, A0A067EYI9, A0A067GG35 -> Receptor-like kinase WAK-like, and Calcium-dependent protein kinase activity
A0A067DBW7, A0A067DJZ2, A0A067EDI9, A0A067F3M7, A0A067F4V9, A0A067GUI9 -> Pollen receptor-like kinase 1-6/SFR4-like, and Receptor-like kinase WAK-like
A0A067D1N2, A0A067D345, A0A067D827, A0A067DAD3, A0A067E7C8, A0A067EAX3, A0A067EF31, A0A067EJZ4, A0A067ELU4, A0A067EP71, A0A067EQV4, A0A067ESM7, A0A067F2U1, A0A067F5K3, A0A067FIB0, A0A067GLK9, A0A067GWU8, A0A067H7M6, A0A067HGA8 -> Mixed, incl. Preribosome, small subunit precursor, and RIO kinase
A0A067D206, A0A067DFN6, A0A067EJ23, A0A067EM91, A0A067GA87 -> Enzyme-linked receptor protein signaling pathway, and Receptor-like kinase WAK-like
A0A067DHY9, A0A067DW20, A0A067EZB5, A0A067F1C0, A0A067GG09 -> Receptor-like kinase WAK-like, and Protein kinase domain
A0A067DJG0, A0A067E176, A0A067FXX2, A0A067G8V4, A0A067G923, A0A067H5M5 -> Mixed, incl. Defense response to Gram-negative bacterium, and Receptor-like kinase WAK-like
A0A067D1N2, A0A067D345, A0A067D827, A0A067DAD3, A0A067E7C8, A0A067EAX3, A0A067EF31, A0A067ELU4, A0A067EP71, A0A067ESM7, A0A067F5K3, A0A067GLK9, A0A067H7M6, A0A067HGA8 -> Preribosome, small subunit precursor, and RIO kinase
A0A067DHT9, A0A067DYZ7, A0A067FMY9, A0A067FZ83, A0A067GXL0 -> Mixed, incl. Pattern recognition receptor signaling pathway, and Rust resistance kinase Lr10
A0A067D1N2, A0A067D345, A0A067D827, A0A067DAD3, A0A067ELU4, A0A067EP71, A0A067F5K3, A0A067GLK9 -> Preribosome, small subunit precursor, and RIO kinase
A0A067CZG4, A0A067D453, A0A067D4X1, A0A067D9H7, A0A067DI42, A0A067DIV3, A0A067DJU5, A0A067DLX9, A0A067DXD4, A0A067E162, A0A067E2K8, A0A067E5G6, A0A067E5W5, A0A067E8W6, A0A067EB92, A0A067EDT6, A0A067EGH0, A0A067EHC4, A0A067ELT2, A0A067EP95, A0A067ESC5, A0A067EZX3, A0A067F2D3, A0A067F4C2, A0A067FAE6, A0A067FCR7, A0A067FFU1, A0A067FIF4, A0A067FJQ3, A0A067G1K2, A0A067G1T6, A0A067G208, A0A067G567, A0A067G951, A0A067GA45, A0A067GBI6, A0A067GCA3, A0A067GHR6, A0A067GMQ0, A0A067GZL2, A0A067GZQ3, A0A067H4U5, A0A067H9W4, A0A067HB66, A0A067HBU4 -> Mostly uncharacterized, incl. Abacavir ADME, and TMEM14 family
A0A067CZG4, A0A067D9H7, A0A067DI42, A0A067DIV3, A0A067DJU5, A0A067E162, A0A067E2K8, A0A067E5W5, A0A067E8W6, A0A067EDT6, A0A067EGH0, A0A067EHC4, A0A067ESC5, A0A067FCR7, A0A067FFU1, A0A067FIF4, A0A067FJQ3, A0A067G1K2, A0A067G1T6, A0A067G208, A0A067G567, A0A067GA45, A0A067GBI6, A0A067GHR6, A0A067H4U5, A0A067H9W4, A0A067HBU4 -> Mixed, incl. Abacavir ADME, and TMEM14 family
A0A067CZG4, A0A067D9H7, A0A067DI42, A0A067DIV3, A0A067DJU5, A0A067E162, A0A067E2K8, A0A067E5W5, A0A067EGH0, A0A067FCR7, A0A067FIF4, A0A067FJQ3, A0A067G1T6, A0A067G208, A0A067G567, A0A067GA45, A0A067GBI6, A0A067GHR6, A0A067H4U5, A0A067HBU4 -> Mixed, incl. TMEM14 family, and Intracellular lipid transport
A0A067DI42, A0A067DJU5, A0A067E162, A0A067E5W5, A0A067FCR7, A0A067FIF4, A0A067FJQ3, A0A067G1T6, A0A067G208, A0A067GBI6, A0A067HBU4 -> Mostly uncharacterized, incl. Nucleoid organization, and Etioplast
A0A067E162, A0A067E5W5, A0A067FCR7, A0A067FJQ3, A0A067GBI6 -> Mixed, incl. Gdt1 family, and S-adenosyl-L-methionine transport
A0A067DJU5, A0A067FIF4, A0A067G1T6, A0A067G208, A0A067HBU4 -> Mixed, incl. Nucleoid organization, and Etioplast
